Adrenergic signaling in cardiomyocytes - Aphelocoma coerulescens (scrub jay)
KEGG pathway acoe04261
Organism: Aphelocoma coerulescens (scrub jay) (Eukaryotes > Animals > Birds > Passeriformes)
Genes are placed on KEGG's reference pathway by orthology. The organism may not use every step.
Only part of this genome's gene assignments is listed here.
Class: Organismal Systems > Circulatory system

[Interactions and regulation (reference wiring, genes placed by orthology)]
L-Noradrenaline activates ADRB1 and ADRB2.
ADRB1 activates GNAS.
GNAS activates ADCY1 group (ADCY1, ADCY2, ADCY3, ADCY5, ADCY6, ADCY7, ADCY8, ADCY9).
ADCY1 group activates RAPGEF3/RAPGEF4.
RAPGEF3/RAPGEF4 activates MAPK13 group (MAPK13, MAPK14, MAPK12, MAPK11).
ADRB2 activates GNAS and GNAI3/GNAI2/GNAI1.
GNAI3/GNAI2/GNAI1 activates MAPK1 and PIK3CG/PIK3R6/PIK3R5.
PIK3CG/PIK3R6/PIK3R5 activates AKT3/AKT1.
L-Adrenaline activates ADRB1 and ADRB2.
Isoproterenol activates ADRB1 and ADRB2.
KCNK2 binds POPDC1/POPDC2/POPDC3.
3',5'-Cyclic AMP activates PRKACB and POPDC1/POPDC2/POPDC3.
PRKACB activates ATP1A3 group (ATP1A3, ATP1A1, ATP1B2, ATP1B4, ATP1B1, ATP1B3, FXYD2, 138101045 [ATP1A], 138101051 [ATP1A]), SLC9A1, KCNQ1/KCNE1/138104308 [KCNQ1], ATP2B4 group (ATP2B4, ATP2B1, ATP2B2, 138101194 [ATP2B], 138102275 [ATP2B]), SLC8A2/SLC8A1/SLC8A3, SCN1B/SCN4B/138106188 [SCN5A], CACNA1C group (CACNA1C, CACNA1D, CACNA1F, CACNA1S, CACNB1, CACNB2, CACNA2D1, CACNA2D2, CACNA2D3, CACNG1, CACNG2, CACNG3, CACNG4, CACNG5, CACNG7, 138104490 [CACNA2D4]), RYR2, TNNI3, PLN, PPP1R1A and CREB1 group (CREB1, ATF2, ATF4, CREB3L4, CREB3L3, CREB3, CREB3L2, CREB3L1, CREB5) by phosphorylation.
TNNI3 binds TPM1 group (TPM1, TPM3, TPM2, TPM4).
TPM1 group binds ACTC1.
ACTC1 binds MYL2 group (MYL2, MYL3, 138104853 [MYH6_7], 138099493 [MYL4]).
PLN binds ATP2A2 group (ATP2A2, ATP2A3, 138101172 [ATP2A], 138101173 [ATP2A]).
PPP1R1A inhibits PPP1CB/PPP1CA/PPP1CC.
PPP1CB/PPP1CA/PPP1CC activates PLN by dephosphorylation.
PPP2CB group (PPP2CB, PPP2CA, PPP2R2C, PPP2R2D, PPP2R2B, PPP2R2A, PPP2R3B, PPP2R3C, PPP2R3A, PPP2R5D, PPP2R5A, PPP2R5C, PPP2R5E) inhibits CACNA1C group and RYR2 by dephosphorylation.
Calcium cation activates CALM2 group (CALM2, CALM1, CALML4, 138120959 [CALM]) and RYR2.
CALM2 group activates CAMK2D group (CAMK2D, CAMK2G, CAMK2A, CAMK2B).
CAMK2D group activates SCN1B/SCN4B/138106188 [SCN5A], CACNA1C group and RYR2 by phosphorylation.
PPP1CB/PPP1CA/PPP1CC inhibits CACNA1C group and RYR2 by dephosphorylation.
Calcium cation binds TNNC1.
TNNC1 binds TNNT2 and TNNI3.
TNNT2 binds TNNI3.
TNNT2 dissociates from ACTC1.
PPP2CB group inhibits PPP1R1A by dephosphorylation.
CREM inhibits BCL2 and CREB1 group.
L-Noradrenaline activates ADRA1A/ADRA1B/ADRA1D.
ADRA1A/ADRA1B/ADRA1D activates 138102741 [GNAQ].
138102741 [GNAQ] activates PLCB3 group (PLCB3, PLCB1, PLCB4, PLCB2).
PLCB3 group activates Diacylglycerol and D-myo-Inositol 1,4,5-trisphosphate.
Diacylglycerol activates PRKCA.
PRKCA activates PPP1R1A by phosphorylation.
PRKCA activates MAPK1.
MAPK1 activates RPS6KA5.
RPS6KA5 activates CREB1 group by phosphorylation.
L-Adrenaline activates ADRA1A/ADRA1B/ADRA1D.
AGT activates AGTR1/AGTR2.
AGTR1/AGTR2 activates 138102741 [GNAQ].
PPP2CB group inhibits TNNI3 by dephosphorylation.
Calcium cation activates PRKCA.

[Genes]
FXYD2 (138098272): sodium/potassium-transporting ATPase subunit gamma (FXYD domain-containing ion transport regulator 2) [K01538]
138101045: sodium/potassium-transporting ATPase subunit alpha [K01539; EC 7.2.2.13]
138101051: sodium/potassium-transporting ATPase subunit alpha [K01539; EC 7.2.2.13]
ATP1A3 (138101599): sodium/potassium-transporting ATPase subunit alpha [K01539; EC 7.2.2.13]
ATP1A1 (138113098): sodium/potassium-transporting ATPase subunit alpha [K01539; EC 7.2.2.13]
ATP1B2 (138100816): sodium/potassium-transporting ATPase subunit beta [K01540]
ATP1B4 (138110433): sodium/potassium-transporting ATPase subunit beta [K01540]
ATP1B1 (138112543): sodium/potassium-transporting ATPase subunit beta [K01540]
ATP1B3 (138114538): sodium/potassium-transporting ATPase subunit beta [K01540]
BCL2 (138106913): apoptosis regulator Bcl-2 [K02161]
CALM2 (138107915): calmodulin [K02183]
CALM1 (138111764): calmodulin [K02183]
CALML4 (138116460): calmodulin [K02183]
138120959: calmodulin [K02183]
PRKCA (138120350): classical protein kinase C alpha type [K02677; EC 2.7.11.13]
ADRA1A (138121673): adrenergic receptor alpha-1A [K04135]
ADRA1B (138117937): adrenergic receptor alpha-1B [K04136]
ADRA1D (138110077): adrenergic receptor alpha-1D [K04137]
ADRB1 (138112645): adrenergic receptor beta-1 [K04141]
ADRB2 (138118231): adrenergic receptor beta-2 [K04142]
AGTR1 (138114691): angiotensin II receptor type 1 [K04166]
AGTR2 (138110210): angiotensin II receptor type 2 [K04167]
PRKACB (138114003): protein kinase A [K04345; EC 2.7.11.11]
RAPGEF4 (138112970): Rap guanine nucleotide exchange factor 4 [K04351]
PPP2R2C (138109981): serine/threonine-protein phosphatase 2A regulatory subunit B [K04354]
PPP2R2D (138112740): serine/threonine-protein phosphatase 2A regulatory subunit B [K04354]
PPP2R2B (138118164): serine/threonine-protein phosphatase 2A regulatory subunit B [K04354]
PPP2R2A (138121590): serine/threonine-protein phosphatase 2A regulatory subunit B [K04354]
MAPK1 (138119433): mitogen-activated protein kinase 1/3 [K04371; EC 2.7.11.24]
ATF4 (138104030): cyclic AMP-dependent transcription factor ATF-4 [K04374]
PPP2CB (138109289): serine/threonine-protein phosphatase 2A catalytic subunit [K04382; EC 3.1.3.16]
PPP2CA (138117974): serine/threonine-protein phosphatase 2A catalytic subunit [K04382; EC 3.1.3.16]
MAPK13 (138098783): p38 MAP kinase [K04441; EC 2.7.11.24]
MAPK14 (138098785): p38 MAP kinase [K04441; EC 2.7.11.24]
MAPK12 (138099010): p38 MAP kinase [K04441; EC 2.7.11.24]
MAPK11 (138099035): p38 MAP kinase [K04441; EC 2.7.11.24]
RPS6KA5 (138111767): ribosomal protein S6 kinase alpha-5 [K04445; EC 2.7.11.1]
ATF2 (138112953): cyclic AMP-dependent transcription factor ATF-2 [K04450]
AKT3 (138107969): RAC serine/threonine-protein kinase [K04456; EC 2.7.11.1]
AKT1 (138111905): RAC serine/threonine-protein kinase [K04456; EC 2.7.11.1]
CAMK2D (138109313): calcium/calmodulin-dependent protein kinase (CaM kinase) II [K04515; EC 2.7.11.17]
CAMK2G (138112380): calcium/calmodulin-dependent protein kinase (CaM kinase) II [K04515; EC 2.7.11.17]
CAMK2A (138118078): calcium/calmodulin-dependent protein kinase (CaM kinase) II [K04515; EC 2.7.11.17]
CAMK2B (138121808): calcium/calmodulin-dependent protein kinase (CaM kinase) II [K04515; EC 2.7.11.17]
GNAI3 (138099026): guanine nucleotide-binding protein G(i) subunit alpha [K04630]
GNAI2 (138117454): guanine nucleotide-binding protein G(i) subunit alpha [K04630]
GNAI1 (138121817): guanine nucleotide-binding protein G(i) subunit alpha [K04630]
GNAS (138121210): guanine nucleotide-binding protein G(s) subunit alpha [K04632]
138102741: guanine nucleotide-binding protein G(q) subunit alpha [K04634]
138106188: voltage-gated sodium channel type V alpha [K04838]
SCN1B (138100891): voltage-gated sodium channel type I beta [K04845]
SCN4B (138098219): voltage-gated sodium channel type IV beta [K04848]
CACNA1C (138104406): voltage-dependent calcium channel L type alpha-1C [K04850]
CACNA1D (138117631): voltage-dependent calcium channel L type alpha-1D [K04851]
CACNA1F (138100346): voltage-dependent calcium channel L type alpha-1F [K04853]
CACNA1S (138098895): voltage-dependent calcium channel L type alpha-1S [K04857]
CACNA2D1 (138121705): voltage-dependent calcium channel alpha-2/delta-1 [K04858]
CACNA2D2 (138117848): voltage-dependent calcium channel alpha-2/delta-2 [K04859]
CACNA2D3 (138117439): voltage-dependent calcium channel alpha-2/delta-3 [K04860]
138104490: voltage-dependent calcium channel alpha-2/delta-4 [K04861]
CACNB1 (138099436): voltage-dependent calcium channel beta-1 [K04862]
CACNB2 (138106296): voltage-dependent calcium channel beta-2 [K04863]
CACNG1 (138120358): voltage-dependent calcium channel gamma-1 [K04866]
CACNG2 (138104717): voltage-dependent calcium channel gamma-2 [K04867]
CACNG3 (138118699): voltage-dependent calcium channel gamma-3 [K04868]
CACNG4 (138120355): voltage-dependent calcium channel gamma-4 [K04869]
CACNG5 (138120356): voltage-dependent calcium channel gamma-5 [K04870]
CACNG7 (138101296): voltage-dependent calcium channel gamma-7 [K04872]
KCNE1 (138106543): potassium voltage-gated channel Isk-related subfamily E member 1 [K04894]
KCNK2 (138107827): potassium channel subfamily K member 2 [K04913]
138104308: potassium voltage-gated channel KQT-like subfamily member 1 [K04926]
KCNQ1 (138111342): potassium voltage-gated channel KQT-like subfamily member 1 [K04926]
RYR2 (138108146): ryanodine receptor 2 [K04962]
SLC9A1 (138122010): solute carrier family 9 (sodium/hydrogen exchanger), member 1 [K05742]
SLC8A2 (138100486): solute carrier family 8 (sodium/calcium exchanger) [K05849]
SLC8A1 (138107654): solute carrier family 8 (sodium/calcium exchanger) [K05849]
SLC8A3 (138111552): solute carrier family 8 (sodium/calcium exchanger) [K05849]
ATP2B4 (138099019): P-type Ca2+ transporter type 2B [K05850; EC 7.2.2.10]
138101194: P-type Ca2+ transporter type 2B [K05850; EC 7.2.2.10]
ATP2B1 (138102229): P-type Ca2+ transporter type 2B [K05850; EC 7.2.2.10]
138102275: P-type Ca2+ transporter type 2B [K05850; EC 7.2.2.10]
ATP2B2 (138117295): P-type Ca2+ transporter type 2B [K05850; EC 7.2.2.10]
PLN (138108354): phospholamban [K05852]
138101172: P-type Ca2+ transporter type 2A [K05853; EC 7.2.2.10]
138101173: P-type Ca2+ transporter type 2A [K05853; EC 7.2.2.10]
ATP2A2 (138119015): P-type Ca2+ transporter type 2A [K05853; EC 7.2.2.10]
ATP2A3 (138120454): P-type Ca2+ transporter type 2A [K05853; EC 7.2.2.10]
PLCB3 (138100332): phosphatidylinositol phospholipase C, beta [K05858; EC 3.1.4.11]
PLCB1 (138107578): phosphatidylinositol phospholipase C, beta [K05858; EC 3.1.4.11]
PLCB4 (138107581): phosphatidylinositol phospholipase C, beta [K05858; EC 3.1.4.11]
PLCB2 (138111230): phosphatidylinositol phospholipase C, beta [K05858; EC 3.1.4.11]
TNNC1 (138117353): troponin C, slow skeletal and cardiac muscles [K05865]
CREB1 (138113642): cyclic AMP-responsive element-binding protein 1 [K05870]
PPP1CB (138107917): serine/threonine-protein phosphatase PP1 catalytic subunit [K06269; EC 3.1.3.16]
PPP1CA (138111104): serine/threonine-protein phosphatase PP1 catalytic subunit [K06269; EC 3.1.3.16]
PPP1CC (138119318): serine/threonine-protein phosphatase PP1 catalytic subunit [K06269; EC 3.1.3.16]
RAPGEF3 (138099978): Rap guanine nucleotide exchange factor 3 [K08014]
ADCY1 (138105765): adenylate cyclase 1 [K08041; EC 4.6.1.1]
ADCY2 (138104843): adenylate cyclase 2 [K08042; EC 4.6.1.1]
ADCY3 (138108780): adenylate cyclase 3 [K08043; EC 4.6.1.1]
ADCY5 (138113143): adenylate cyclase 5 [K08045; EC 4.6.1.1]
ADCY6 (138100075): adenylate cyclase 6 [K08046; EC 4.6.1.1]
ADCY7 (138116968): adenylate cyclase 7 [K08047; EC 4.6.1.1]
ADCY8 (138105472): adenylate cyclase 8 [K08048; EC 4.6.1.1]
ADCY9 (138118890): adenylate cyclase 9 [K08049; EC 4.6.1.1]
PPP1R1A (138099995): protein phosphatase 1 regulatory subunit 1A [K08050]
CREB5 (138106505): cyclic AMP-responsive element-binding protein 5 [K09047]
CREB3L4 (138098551): cyclic AMP-responsive element-binding protein 3 [K09048]
CREB3L3 (138099742): cyclic AMP-responsive element-binding protein 3 [K09048]
CREB3 (138103477): cyclic AMP-responsive element-binding protein 3 [K09048]
CREB3L2 (138104203): cyclic AMP-responsive element-binding protein 3 [K09048]
CREB3L1 (138111465): cyclic AMP-responsive element-binding protein 3 [K09048]
CREM (138106239): cAMP-responsive element modulator isoform X1 [K09052]
TPM3 (138098744): tropomyosin 3 [K09290]
TPM2 (138103537): tropomyosin 3 [K09290]
AGT (138108093): angiotensinogen [K09821]
MYL2 (138119329): myosin regulatory light chain 2 [K10351]
TPM1 (138116523): tropomyosin 1 [K10373]
TPM4 (138099844): tropomyosin 4 [K10375]
PPP2R3B (138106333): serine/threonine-protein phosphatase 2A regulatory subunit B'' [K11583]
PPP2R3C (138111655): serine/threonine-protein phosphatase 2A regulatory subunit B'' [K11583]
PPP2R3A (138114753): serine/threonine-protein phosphatase 2A regulatory subunit B'' [K11583]
PPP2R5D (138107684): serine/threonine-protein phosphatase 2A regulatory subunit B' [K11584]
PPP2R5A (138107848): serine/threonine-protein phosphatase 2A regulatory subunit B' [K11584]
PPP2R5C (138111851): serine/threonine-protein phosphatase 2A regulatory subunit B' [K11584]
PPP2R5E (138111934): serine/threonine-protein phosphatase 2A regulatory subunit B' [K11584]
TNNI3 (138101298): troponin I, cardiac muscle [K12044]
TNNT2 (138098799): troponin T, cardiac muscle [K12045]
ACTC1 (138111620): actin, alpha cardiac muscle [K12314]
MYL3 (138106136): myosin light chain 3 [K12749]
138099493: myosin light chain 4 [K12750]
138104853: myosin-6 isoform X1 [K17751]
POPDC1 (138108425): blood vessel epicardial substance [K21108]
PIK3CG (138098299): phosphatidylinositol-4,5-bisphosphate 3-kinase catalytic subunit gamma [K21289; EC 2.7.1.153]
PIK3R6 (138120128): phosphoinositide-3-kinase regulatory subunit 5/6 [K21290]
PIK3R5 (138120226): phosphoinositide-3-kinase regulatory subunit 5/6 [K21290]
POPDC2 (138113119): popeye domain-containing protein 2 [K26206]
POPDC3 (138108426): popeye domain-containing protein 3 [K26207]
